A KEGG organism pathway
Organism: Vibrio neptunius (Prokaryotes > Bacteria > other Gammaproteobacteria > Vibrio)
Projected from a reference pathway through KEGG orthologs, so not all of it need apply to this organism.
Only part of this genome's gene assignments is listed here.

Reaction sequence 1 (genes listed for only part of it):
Step 1: GTP => Formamidopyrimidine nucleoside triphosphate. GTP + H2O <=> Formamidopyrimidine nucleoside triphosphate (R00428, EC 3.5.4.16). Catalysed by GTP cyclohydrolase IA: folE (KW548_07030), folE (KW548_24545).
Step 2: Formamidopyrimidine nucleoside triphosphate => 2,5-Diaminopyrimidine nucleoside triphosphate. Formamidopyrimidine nucleoside triphosphate + H2O <=> 2,5-Diaminopyrimidine nucleoside triphosphate + Formate (R05046, EC 3.5.4.16). Catalysed by GTP cyclohydrolase IA: folE.
Step 3: 2,5-Diaminopyrimidine nucleoside triphosphate <=> 2,5-Diamino-6-(5'-triphosphoryl-3',4'-trihydroxy-2'-oxopentyl)-amino-4-oxopyrimidine (R05048, EC 3.5.4.16). Catalysed by GTP cyclohydrolase IA: folE.
Step 4: 2,5-Diamino-6-(5'-triphosphoryl-3',4'-trihydroxy-2'-oxopentyl)-amino-4-oxopyrimidine => 7,8-Dihydroneopterin 3'-triphosphate. 7,8-Dihydroneopterin 3'-triphosphate + H2O <=> 2,5-Diamino-6-(5'-triphosphoryl-3',4'-trihydroxy-2'-oxopentyl)-amino-4-oxopyrimidine (R04639, EC 3.5.4.16). Catalysed by GTP cyclohydrolase IA: folE.
Step 5: 7,8-Dihydroneopterin 3'-triphosphate => Dihydroneopterin phosphate. 7,8-Dihydroneopterin 3'-triphosphate + H2O <=> Dihydroneopterin phosphate + Diphosphate (R04638, EC 3.6.1.67). Catalysed by dihydroneopterin triphosphate diphosphatase: KW548_16975.
Step 6: Dihydroneopterin phosphate => 7,8-Dihydroneopterin. Reaction R04621.
* Alternative to steps 5-6: 7,8-Dihydroneopterin 3'-triphosphate => 7,8-Dihydroneopterin. 7,8-Dihydroneopterin 3'-triphosphate + 3 H2O <=> 7,8-Dihydroneopterin + 3 Orthophosphate (R04620, EC 3.1.3.1). Catalysed by alkaline phosphatase: KW548_07310.
Step 7: 7,8-Dihydroneopterin => 6-(Hydroxymethyl)-7,8-dihydropterin. 7,8-Dihydroneopterin <=> Glycolaldehyde + 6-(Hydroxymethyl)-7,8-dihydropterin (R03504, EC 4.1.2.25). Catalysed by 7,8-dihydroneopterin aldolase/epimerase/oxygenase: folB (KW548_04240).
Step 8: 6-(Hydroxymethyl)-7,8-dihydropterin => 6-Hydroxymethyl-7,8-dihydropterin diphosphate. ATP + 6-(Hydroxymethyl)-7,8-dihydropterin <=> AMP + 6-Hydroxymethyl-7,8-dihydropterin diphosphate (R03503, EC 2.7.6.3). Catalysed by 2-amino-4-hydroxy-6-hydroxymethyldihydropteridine diphosphokinase: folK (KW548_04245), folK (KW548_04455), folK (KW548_07040).
Step 9: From the product of step 7: 6-(Hydroxymethyl)-7,8-dihydropterin => Dihydropteroate. 6-(Hydroxymethyl)-7,8-dihydropterin + 4-Aminobenzoate <=> Dihydropteroate + H2O (R03066, EC 2.5.1.15). Catalysed by dihydropteroate synthase: folP (KW548_04660).
Step 10: From the product of step 8: 6-Hydroxymethyl-7,8-dihydropterin diphosphate => Dihydropteroate. 6-Hydroxymethyl-7,8-dihydropterin diphosphate + 4-Aminobenzoate <=> Diphosphate + Dihydropteroate (R03067, EC 2.5.1.15). Catalysed by dihydropteroate synthase: folP.
Step 11: Dihydropteroate => Dihydrofolate. ATP + Dihydropteroate + L-Glutamate <=> ADP + Orthophosphate + Dihydrofolate (R02237, EC 6.3.2.12, 6.3.2.17). Catalysed by dihydrofolate synthase / folylpolyglutamate synthase: folC (KW548_14260).
Step 12: Dihydrofolate <=> Tetrahydrofolate. Tetrahydrofolate + NAD+ <=> Dihydrofolate + NADH + H+ (R00936, EC 1.5.1.3). Catalysed by dihydrofolate reductase: folA (KW548_04155); dihydromonapterin reductase / dihydrofolate reductase: folM (KW548_07025). Alternatively: Tetrahydrofolate + NADP+ <=> Dihydrofolate + NADPH + H+ (R00939, EC 1.5.1.3). Catalysed by dihydrofolate reductase: folA; dihydromonapterin reductase / dihydrofolate reductase: folM.

Reaction sequence 2 (genes listed for only part of it):
Step 1: GTP => Formamidopyrimidine nucleoside triphosphate. Reaction R00428 (folE), as in step 1 of reaction sequence 1.
Step 2: Formamidopyrimidine nucleoside triphosphate => 2,5-Diaminopyrimidine nucleoside triphosphate. Reaction R05046 (folE), as in step 2 of reaction sequence 1.
Step 3: 2,5-Diaminopyrimidine nucleoside triphosphate => 2,5-Diamino-6-(5'-triphosphoryl-3',4'-trihydroxy-2'-oxopentyl)-amino-4-oxopyrimidine. Reaction R05048 (folE), as in step 3 of reaction sequence 1.
Step 4: 2,5-Diamino-6-(5'-triphosphoryl-3',4'-trihydroxy-2'-oxopentyl)-amino-4-oxopyrimidine => 7,8-Dihydroneopterin 3'-triphosphate. Reaction R04639 (folE), as in step 4 of reaction sequence 1.
Step 5: 7,8-Dihydroneopterin 3'-triphosphate => 6-Carboxy-5,6,7,8-tetrahydropterin. 7,8-Dihydroneopterin 3'-triphosphate + H2O <=> 6-Carboxy-5,6,7,8-tetrahydropterin + Acetaldehyde + Triphosphate (R09959, EC 4.1.2.50). Catalysed by 6-pyruvoyltetrahydropterin/6-carboxytetrahydropterin synthase: queD (KW548_12305).
Step 6: 6-Carboxy-5,6,7,8-tetrahydropterin => 7-Carboxy-7-carbaguanine. 6-Carboxy-5,6,7,8-tetrahydropterin <=> 7-Carboxy-7-carbaguanine + Ammonia (R10002, EC 4.3.99.3). Catalysed by 7-carboxy-7-deazaguanine synthase: queE (KW548_10850).
Step 7: 7-Carboxy-7-carbaguanine => 7-Cyano-7-carbaguanine. Reaction R09978.
Step 8: 7-Cyano-7-carbaguanine => 7-Aminomethyl-7-carbaguanine. 7-Aminomethyl-7-carbaguanine + 2 NADP+ <=> 7-Cyano-7-carbaguanine + 2 NADPH + 2 H+ (R07605, EC 1.7.1.13). Catalysed by 7-cyano-7-deazaguanine reductase: queF (KW548_14530), queF (KW548_18760).

Reaction sequence 3 (genes listed for only part of it):
Step 1: GTP => (8S)-3',8-Cyclo-7,8-dihydroguanosine 5'-triphosphate. GTP + S-Adenosyl-L-methionine + Reduced acceptor <=> (8S)-3',8-Cyclo-7,8-dihydroguanosine 5'-triphosphate + 5'-Deoxyadenosine + L-Methionine + Acceptor (R09394, EC 4.1.99.22). Catalysed by GTP 3',8-cyclase: moaA (KW548_06935).
Step 2: (8S)-3',8-Cyclo-7,8-dihydroguanosine 5'-triphosphate => Precursor Z. (8S)-3',8-Cyclo-7,8-dihydroguanosine 5'-triphosphate + H2O <=> Precursor Z + Diphosphate (R11372, EC 4.6.1.17). Catalysed by cyclic pyranopterin monophosphate synthase: moaC (KW548_06945).
Step 3: Precursor Z => Molybdopterin. Reaction R09395.
Step 4: Molybdopterin => Adenylated molybdopterin. ATP + Molybdopterin <=> Diphosphate + Adenylated molybdopterin (R09726, EC 2.7.7.75). Catalysed by molybdopterin adenylyltransferase: moaB (KW548_06940).
Step 5: Adenylated molybdopterin => Molybdoenzyme molybdenum cofactor. Adenylated molybdopterin + Molybdate <=> Molybdoenzyme molybdenum cofactor + AMP + H2O (R09735, EC 2.10.1.1). Catalysed by molybdopterin molybdotransferase: moeA (KW548_24550).

Further reactions:
* GTP => 2,5-Diamino-6-(5-phospho-D-ribosylamino)pyrimidin-4(3H)-one. GTP + 4 H2O <=> Formate + 2,5-Diamino-6-(5-phospho-D-ribosylamino)pyrimidin-4(3H)-one + 2 Orthophosphate (R00425, EC 3.5.4.25). Catalysed by GTP cyclohydrolase II: KW548_07805, KW548_12155; 3,4-dihydroxy 2-butanone 4-phosphate synthase / GTP cyclohydrolase II: ribB (KW548_05345).
* 7,8-Dihydroneopterin 3'-triphosphate => 6-Pyruvoyltetrahydropterin. 7,8-Dihydroneopterin 3'-triphosphate <=> 6-Pyruvoyltetrahydropterin + Triphosphate (R04286, EC 4.2.3.12). Catalysed by 6-pyruvoyltetrahydropterin/6-carboxytetrahydropterin synthase: queD.
* 7,8-Dihydroneopterin 3'-triphosphate <=> 7,8-Dihydromonapterin 3'-triphosphate (R11082, EC 5.1.99.7). Catalysed by D-erythro-7,8-dihydroneopterin triphosphate epimerase: folX (KW548_07035).
* 7,8-Dihydroneopterin => 7,8-Dihydroxanthopterin. 7,8-Dihydroneopterin + Oxygen <=> 7,8-Dihydroxanthopterin + Formate + Glycolaldehyde (R11037, EC 1.13.11.81). Catalysed by 7,8-dihydroneopterin aldolase/epimerase/oxygenase: folB.
* 7,8-Dihydroneopterin <=> 7,8-Dihydromonapterin (R11073, EC 5.1.99.8). Catalysed by 7,8-dihydroneopterin aldolase/epimerase/oxygenase: folB.
* 7,8-Dihydromonapterin => 5,6,7,8-Tetrahydromonapterin. 5,6,7,8-Tetrahydromonapterin + NADP+ <=> 7,8-Dihydromonapterin + NADPH + H+ (R11019, EC 1.5.1.50). Catalysed by dihydromonapterin reductase / dihydrofolate reductase: folM.
* 4-(beta-D-Ribofuranosyl)aniline 5'-phosphate + 6-Hydroxymethyl-7,8-dihydropterin diphosphate => N-[(7,8-Dihydropterin-6-yl)methyl]-4-(beta-D-ribofuranosyl)aniline 5'-phosphate. 6-Hydroxymethyl-7,8-dihydropterin diphosphate + 4-(beta-D-Ribofuranosyl)aniline 5'-phosphate <=> N-[(7,8-Dihydropterin-6-yl)methyl]-4-(beta-D-ribofuranosyl)aniline 5'-phosphate + Diphosphate (R10339, EC 2.5.1.105). Catalysed by 7,8-dihydropterin-6-yl-methyl-4-(beta-D-ribofuranosyl)aminobenzene 5'-phosphate synthase: KW548_22920.
* Dihydrofolate <=> Folate. Dihydrofolate + NAD+ <=> Folate + NADH + H+ (R02235, EC 1.5.1.3). Catalysed by dihydrofolate reductase: folA.
* Folate => Tetrahydrofolate. Tetrahydrofolate + 2 NAD+ <=> Folate + 2 NADH + 2 H+ (R00937, EC 1.5.1.3). Catalysed by dihydrofolate reductase: folA.
* Tetrahydrofolate <=> THF-L-glutamate. ATP + Tetrahydrofolate + L-Glutamate <=> ADP + Orthophosphate + THF-L-glutamate (R00942, EC 6.3.2.17). Catalysed by dihydrofolate synthase / folylpolyglutamate synthase: folC.
* Folate => Tetrahydrofolate. Tetrahydrofolate + 2 NADP+ <=> Folate + 2 NADPH + 2 H+ (R00940, EC 1.5.1.3). Catalysed by dihydrofolate reductase: folA.
* Dihydrofolate <=> Folate. Dihydrofolate + NADP+ <=> Folate + NADPH + H+ (R02236, EC 1.5.1.3). Catalysed by dihydrofolate reductase: folA.
* Tetrahydrobiopterin => 4a-Hydroxytetrahydrobiopterin. L-Phenylalanine + Tetrahydrobiopterin + Oxygen <=> L-Tyrosine + 4a-Hydroxytetrahydrobiopterin (R07211, EC 1.14.16.1). Catalysed by phenylalanine-4-hydroxylase: phhA (KW548_17470).
* 4a-Hydroxytetrahydrobiopterin => Dihydrobiopterin. 4a-Hydroxytetrahydrobiopterin <=> Dihydrobiopterin + H2O (R04734, EC 4.2.1.96). Catalysed by 4a-hydroxytetrahydrobiopterin dehydratase: KW548_17465.
* 7,8-Dihydrobiopterin => Tetrahydrobiopterin. Tetrahydrobiopterin + NADP+ <=> 7,8-Dihydrobiopterin + NADPH + H+ (R11765, EC 1.5.1.3). Catalysed by dihydrofolate reductase: folA.
* Molybdoenzyme molybdenum cofactor => Guanylyl molybdenum cofactor. Molybdoenzyme molybdenum cofactor + GTP <=> Guanylyl molybdenum cofactor + Diphosphate (R11581, EC 2.7.7.77). Catalysed by molybdenum cofactor guanylyltransferase: mobA (KW548_09910).
* Chorismate => 4-Amino-4-deoxychorismate. Chorismate + L-Glutamine <=> 4-Amino-4-deoxychorismate + L-Glutamate (R01716, EC 2.6.1.85). Catalysed by para-aminobenzoate synthetase component II: KW548_03365.
* 4-Amino-4-deoxychorismate => 4-Aminobenzoate. 4-Amino-4-deoxychorismate <=> 4-Aminobenzoate + Pyruvate (R05553, EC 4.1.3.38). Catalysed by 4-amino-4-deoxychorismate lyase: pabC (KW548_13670).
* THF-polyglutamate <=> THF-polyglutamate. ATP + THF-polyglutamate(n) + L-Glutamate <=> ADP + Orthophosphate + THF-polyglutamate(n+1) (R04241, EC 6.3.2.17). Catalysed by dihydrofolate synthase / folylpolyglutamate synthase: folC.

Name of this pathway: Folate biosynthesis - Vibrio neptunius
KEGG pathway vnp00790
Class: Metabolism > Metabolism of cofactors and vitamins

Modules complete in this genome:
* Tetrahydrofolate biosynthesis, GTP => THF (M00126)
